# Phytohormone action > abscisic acid > biosynthesis > xanthoxin oxidase molybdopterin sulfurase (ABA3)

Organism: Fragaria vesca
Source: MapMan bin assignment (PLAZA 5.0)

Genes assigned to this bin (1):
- FvH4_3g15600

Identifier: 11.1.1.6
Parent bin: Phytohormone action > abscisic acid > biosynthesis
